EMBL GEMs Lactobacillus paracollinoides TMW 1 1994: NAD Metabolism
Organism: Lactobacillus paracollinoides TMW 1 1994
5 reactions and 3 genes.
The model file names no subsystems; reactions are grouped by the subsystem or pathway that their identifiers have in BiGG, VMH, KEGG or MetaCyc, so a group may be only a fragment of its pathway.

- ATP + Deamino-NAD+ + L-Glutamine + H2O => AMP + L-Glutamate + H+ + NAD+ + Diphosphate in the cytosol. Nicotinate-mononucleotide adenylyltransferase (EC 6.3.5.1), encoded by WP_065911732.1.
- H2O + NMN => Phosphate + N Ribosylnicotinamide C11H15N2O5 in the cytosol. Nicotinamide ribonucleotide phosphohydrolase (EC 3.1.3.5), encoded by WP_054712240.1.
- Phosphate + N Ribosylnicotinamide C11H15N2O5 <=> H+ + Nicotinamide + Alpha-D-Ribose 1-phosphate in the cytosol. Purine nucleoside phosphorylase (EC 2.4.2.1), encoded by WP_065901003.1.
- H+ + Nicotinate + Alpha-D-Ribose 1-phosphate => Phosphate + Nicotinate D-ribonucleoside in the cytosol. Nucleotide phosphatase (EC 2.4.2.1), no gene assigned.
- ATP + Nicotinate D-ribonucleoside => ADP + H+ + Nicotinate D-ribonucleotide in the cytosol. Nicotinate D-ribonucleotide synthase (ATP) (EC 2.7.1.173), encoded by WP_054712240.1.